Pathway: Glutathione metabolism - Pragia fontium
KEGG pathway pfq00480
Organism: Pragia fontium (Prokaryotes > Bacteria > Enterobacteria > Pragia)
Genes are placed on KEGG's reference pathway by orthology. The organism may not use every step.
Class: Metabolism > Metabolism of other amino acids

Glutathione biosynthesis, glutamate => glutathione (module M00118, complete in this genome)
(1) L-Glutamate => gamma-L-Glutamyl-L-cysteine. ATP + L-Glutamate + L-Cysteine <=> ADP + Orthophosphate + gamma-L-Glutamyl-L-cysteine (R00894, EC 6.3.2.2). Catalysed by glutamate---cysteine ligase: QQ39_12910.
(2) gamma-L-Glutamyl-L-cysteine => Glutathione. ATP + gamma-L-Glutamyl-L-cysteine + Glycine <=> ADP + Orthophosphate + Glutathione (R00497, EC 6.3.2.3). Catalysed by glutathione synthase: QQ39_03080.

Further reactions
  5-Oxoproline => L-Glutamate. ATP + 5-Oxoproline + 2 H2O <=> ADP + Orthophosphate + L-Glutamate (R00251, EC 3.5.2.9). Catalysed by 5-oxoprolinase (ATP-hydrolysing) subunit A: QQ39_06235; 5-oxoprolinase (ATP-hydrolysing) subunit B: QQ39_06225; 5-oxoprolinase (ATP-hydrolysing) subunit C: QQ39_06230.
  NADPH + Glutathione disulfide => NADP+ + Glutathione. 2 Glutathione + NADP+ <=> Glutathione disulfide + NADPH + H+ (R00115, EC 1.8.1.7). Catalysed by glutathione reductase (NADPH): QQ39_00970.
  Glutathione => Glutathione disulfide. Hydrogen peroxide + 2 Glutathione <=> Glutathione disulfide + 2 H2O (R00274, EC 1.11.1.9). Catalysed by glutathione peroxidase: QQ39_12560.
  Glutathione => Cys-Gly + L-Glutamate. Glutathione + H2O <=> Cys-Gly + L-Glutamate (R00494, EC 3.4.19.13). Catalysed by gamma-glutamyltranspeptidase / glutathione hydrolase: ggt (QQ39_00375).
  Cys-Gly => Glycine + L-Cysteine. Cys-Gly + H2O <=> L-Cysteine + Glycine (R00899, EC 3.4.11.1, 3.4.11.2, 3.4.11.23, 3.4.13.-). Catalysed by leucyl aminopeptidase: QQ39_03580; aminopeptidase N: pepN (QQ39_11315); dipeptidase D: QQ39_12565; PepB aminopeptidase: QQ39_13645.
  Glutathione + L-Amino acid => (5-L-Glutamyl)-L-amino acid + Cys-Gly. Glutathione + L-Amino acid <=> Cys-Gly + (5-L-Glutamyl)-L-amino acid (R01262, EC 2.3.2.2). Catalysed by gamma-glutamyltranspeptidase / glutathione hydrolase: ggt.
  Spermidine + Glutathione => Glutathionylspermidine. ATP + Glutathione + Spermidine <=> ADP + Orthophosphate + Glutathionylspermidine (R01917, EC 6.3.1.8). Catalysed by glutathionylspermidine amidase/synthetase: QQ39_10560.
  Glutathionylspermidine => Spermidine + Glutathione. Glutathionylspermidine + H2O <=> Glutathione + Spermidine (R01918, EC 3.5.1.78). Catalysed by glutathionylspermidine amidase/synthetase: QQ39_10560.
  RX + Glutathione => R-S-Glutathione. RX + Glutathione <=> Halide + R-S-Glutathione (R03522, EC 2.5.1.18). Catalysed by glutathione S-transferase: QQ39_02180, QQ39_09170, QQ39_10630.
  R-S-Glutathione => R-S-Cysteinylglycine + L-Glutamate. R-S-Glutathione + H2O <=> R-S-Cysteinylglycine + L-Glutamate (R03916, EC 2.3.2.2). Catalysed by gamma-glutamyltranspeptidase / glutathione hydrolase: ggt.
  R-S-Cysteinylglycine => S-Substituted L-cysteine + Glycine. R-S-Cysteinylglycine + H2O <=> S-Substituted L-cysteine + Glycine (R04951, EC 3.4.11.1, 3.4.11.2, 3.4.11.23, 3.4.13.-). Catalysed by leucyl aminopeptidase: QQ39_03580; aminopeptidase N: pepN; dipeptidase D: QQ39_12565; PepB aminopeptidase: QQ39_13645.
  Glutathione => Glutathione disulfide. 2 Glutathione + ROOH <=> Glutathione disulfide + H2O + ROH (R12578, EC 1.11.1.27). Catalysed by glutathione-dependent peroxiredoxin: QQ39_16695.
  NADP+ => NADPH. Isocitrate + NADP+ <=> 2-Oxoglutarate + CO2 + NADPH + H+ (R00267, EC 1.1.1.42). Catalysed by isocitrate dehydrogenase: QQ39_07940.
  NADP+ => NADPH. 6-Phospho-D-gluconate + NADP+ <=> D-Ribulose 5-phosphate + CO2 + NADPH + H+ (R01528, EC 1.1.1.44). Catalysed by 6-phosphogluconate dehydrogenase: QQ39_11725.
  NADP+ => NADPH. beta-D-Glucose 6-phosphate + NADP+ <=> D-Glucono-1,5-lactone 6-phosphate + NADPH + H+ (R02736, EC 1.1.1.363, 1.1.1.49). Catalysed by glucose-6-phosphate 1-dehydrogenase: QQ39_09960.
  Putrescine => Spermidine. S-Adenosylmethioninamine + Putrescine <=> 5'-Methylthioadenosine + Spermidine (R01920, EC 2.5.1.16). Catalysed by spermidine synthase: QQ39_13500.
  Cadaverine => Aminopropylcadaverine. S-Adenosylmethioninamine + Cadaverine <=> 5'-Methylthioadenosine + Aminopropylcadaverine (R08359, EC 2.5.1.16). Catalysed by spermidine synthase: QQ39_13500.

Modules complete in this genome
  Glutathione biosynthesis, glutamate => glutathione (M00118)
